LPS core biosynthesis in Marinobacter pelagius

Class: Bacterial outer membrane biogenesis. Proteins placed by automatic annotation (unreviewed entries).

Member: lipid IVA 3-deoxy-D-manno-octulosonic acid transferase (EC 2.4.99.12). Genes: SAMN04487961_3070 (A0A1I4YY54)
  lipid IVA (E. coli) + CMP-3-deoxy-beta-D-manno-octulosonate = alpha-Kdo-(2->6)-lipid IVA (E. coli) + CMP + H(+) [RHEA:28066]
Member: 3-deoxy-D-manno-octulosonic acid kinase (EC 2.7.1.166). Genes: kdkA (SAMN04487961_3057, A0A1I4YWT8)
  an alpha-Kdo-(2->6)-lipid IVA + ATP = a 4-O-phospho-alpha-Kdo-(2->6)-lipid IVA + ADP + H(+) [RHEA:74271]
